Fatty acid reduction for biolumincescence in Sphingomonas chungangi

Class: Lipid metabolism. Proteins placed by automatic annotation (unreviewed entries).

Member: long-chain-fatty-acyl-CoA reductase (EC 1.2.1.50). Genes: HZF05_05960 (A0A838L5A1)
  a long-chain fatty aldehyde + NADP(+) + CoA = a long-chain fatty acyl-CoA + NADPH + H(+) [RHEA:15437]
